A KEGG organism pathway
Organism: Marinitoga aeolica (Prokaryotes > Bacteria > Thermotogota > Marinitoga)
The steps and any description are KEGG's general ones. This genome's genes are matched to them by orthology.
Only part of this genome's gene assignments is listed here.

Genes
* pnp (JRV97_04155): polyribonucleotide nucleotidyltransferase [K00962; EC 2.7.7.8]
* ruvC (JRV97_05345): crossover junction endodeoxyribonuclease RuvC [K01159; EC 3.1.21.10]
* dnaB (JRV97_01700): replicative DNA helicase [K02314; EC 5.6.2.3]
* dnaG (JRV97_02790): DNA primase [K02316; EC 2.7.7.101]
* polA (JRV97_09790): DNA polymerase I [K02335; EC 2.7.7.7]
* dnaN (JRV97_09520): DNA polymerase III subunit beta [K02338; EC 2.7.7.7]
* JRV97_06835: hypothetical protein [K02340; EC 2.7.7.7]
* JRV97_11520: AAA family ATPase [K03546]
* JRV97_01620: Holliday junction branch migration protein RuvA [K03550]
* ruvB (JRV97_03100): holliday junction DNA helicase RuvB [K03551; EC 5.6.2.4]
* recA (JRV97_06175): recombination protein RecA [K03553]
* recG (JRV97_00415): ATP-dependent DNA helicase RecG [K03655; EC 5.6.2.4]
* JRV97_02800: ATP-dependent helicase [K03657; EC 5.6.2.4]
* priA (JRV97_09020): primosomal protein N' (replication factor Y) (superfamily II helicase) [K04066; EC 5.6.2.4]
* recJ (JRV97_04430): single-stranded-DNA-specific exonuclease [K07462; EC 3.1.-.-]

Name of this pathway: Homologous recombination - Marinitoga aeolica
KEGG pathway maeo03440
Class: Genetic Information Processing > Replication and repair
